Organism: Brassica rapa
Source: MapMan bin assignment (PLAZA 5.0)

Non-haem ferritin (4):
BraA05t22614Z, BraA07t29942Z, BraA03t09411Z, BraA09t40360Z

Transporter (2):
BraA07t28325Z, BraA09t36712Z

Transporter (2):
BraA06t27283Z, BraA02t08249Z

MapMan bin: Nutrient uptake > metal homeostasis > iron > iron storage
Identifier: 25.4.2.4
Parent bin: Nutrient uptake > metal homeostasis > iron
Child terms with annotated genes: Nutrient uptake > metal homeostasis > iron > iron storage > non-haem ferritin (4); Nutrient uptake > metal homeostasis > iron > iron storage > iron transporter (PIC) (2); Nutrient uptake > metal homeostasis > iron > iron storage > iron transporter (VIT) (2)
